Organism: Adlercreutzia caecimuris B7. Proteins placed by automatic annotation (unreviewed entries).

Sub-pathway: CoA from (R)-pantothenate
Step 1 of 5: pantothenate kinase (EC 2.7.1.33). Genes: coaX (C811_01147, R9KWZ0), coaX (C811_00499, R9L0X5)
  (R)-pantothenate + ATP = (R)-4'-phosphopantothenate + ADP + H(+) [RHEA:16373]
Step 3 of 5: phosphopantothenoylcysteine decarboxylase (EC 4.1.1.36); phosphopantothenate--cysteine ligase (CTP) (EC 6.3.2.5). Genes: coaBC (C811_01409, R9KXP3)
  N-[(R)-4-phosphopantothenoyl]-L-cysteine + H(+) = (R)-4'-phosphopantetheine + CO2 [RHEA:16793]
  (R)-4'-phosphopantothenate + L-cysteine + CTP = N-[(R)-4-phosphopantothenoyl]-L-cysteine + CMP + diphosphate + H(+) [RHEA:19397]
Step 4 of 5: pantetheine-phosphate adenylyltransferase (EC 2.7.7.3). Genes: coaD (C811_00446, R9L1W2)
  (R)-4'-phosphopantetheine + ATP + H(+) = 3'-dephospho-CoA + diphosphate [RHEA:19801]
Step 5 of 5: dephospho-CoA kinase (EC 2.7.1.24). Genes: coaE (C811_00105, R9L5Z6)
  3'-dephospho-CoA + ATP = ADP + CoA + H(+) [RHEA:18245]

Pathway: coenzyme A biosynthesis (cofactor biosynthesis) in Adlercreutzia caecimuris B7.
